Pathway: Caprolactam degradation - Kolteria novifilia
KEGG pathway knv00930
Organism: Kolteria novifilia (Prokaryotes > Bacteria > Planctomycetota > Kolteria)
The steps and any description are KEGG's general ones. This genome's genes are matched to them by orthology.
Only part of this genome's gene assignments is listed here.
Class: Metabolism > Xenobiotics biodegradation and metabolism

Reactions:
* epsilon-Caprolactone => 6-Hydroxyhexanoic acid. epsilon-Caprolactone + H2O <=> 6-Hydroxyhexanoic acid (R03751, EC 3.1.1.17). Catalysed by gluconolactonase: gnl_1 (Pan216_10510), gnl_2 (Pan216_40330).
* 5-Carboxy-2-pentenoyl-CoA => (3S)-3-Hydroxyadipyl-CoA. 5-Carboxy-2-pentenoyl-CoA + H2O <=> (3S)-3-Hydroxyadipyl-CoA (R06942, EC 4.2.1.17). Catalysed by 3-hydroxyacyl-CoA dehydrogenase / enoyl-CoA hydratase / 3-hydroxybutyryl-CoA epimerase: fadJ (Pan216_35980); 3-hydroxyacyl-CoA dehydrogenase / enoyl-CoA hydratase / 3-hydroxybutyryl-CoA epimerase / enoyl-CoA isomerase: fadB (Pan216_41170).
* (3S)-3-Hydroxyadipyl-CoA => 3-Oxoadipyl-CoA. (3S)-3-Hydroxyadipyl-CoA + NAD+ <=> 3-Oxoadipyl-CoA + NADH + H+ (R06941, EC 1.1.1.35). Catalysed by 3-hydroxyacyl-CoA dehydrogenase / enoyl-CoA hydratase / 3-hydroxybutyryl-CoA epimerase: fadJ; 3-hydroxyacyl-CoA dehydrogenase / enoyl-CoA hydratase / 3-hydroxybutyryl-CoA epimerase / enoyl-CoA isomerase: fadB.
